Urea cycle in Barnesiella intestinihominis ERR1204051
Subsystem of AGORA2 Barnesiella intestinihominis ERR1204051, a genome-scale metabolic model of Barnesiella intestinihominis ERR1204051, version 2.01. It holds 4 reactions and 3 genes.

1. Acetylornithine deacetylase, reversible, EC 3.5.1.14, 3.5.1.16
   N(2)-acetyl-L-ornithine + H2O <-> Acetate + Ornithine  (cytosol)
   Genes: ERR1204051.contigs.RAST.CDS.338

2. ornithine carbamoyltransferase, EC 2.1.3.3
   Carbamoyl phosphate + Ornithine <-> L-citrulline + H+ + phosphate  (cytosol)
   Genes: ERR1204051.contigs.RAST.CDS.1440

3. N-acetyl-g-glutamyl-phosphate reductase, EC 1.2.1.38
   2-acetamido-5-oxopentanoate + NADP+ + phosphate <-> N-acetyl-L-gamma-glutamyl phosphate(3-) + H+ + NADPH  (cytosol)
   Genes: ERR1204051.contigs.RAST.CDS.1619

4. L-Glutamate 5-Semialdehyde Dehydratase (Spontaneous)
   L-Glutamate 5-semialdehyde -> 1-Pyrroline-5-carboxylate + H2O + H+  (cytosol)

Genes: ERR1204051.contigs.RAST.CDS.338, ERR1204051.contigs.RAST.CDS.1619, ERR1204051.contigs.RAST.CDS.1440